L-homocysteine biosynthesis in Gordonia crocea

Class: Amino-acid biosynthesis. Proteins placed by automatic annotation (unreviewed entries).

Sub-pathway: L-homocysteine from S-adenosyl-L-homocysteine
Step 1 of 1: adenosylhomocysteinase (EC 3.13.2.1). Genes: ahcY (nbrc107697_35310, A0A7I9V2S2)
  S-adenosyl-L-homocysteine + H2O = L-homocysteine + adenosine [RHEA:21708]
